Organism: Dyadobacter jejuensis. Proteins placed by automatic annotation (unreviewed entries).

Member: tRNA-guanosine(34) preQ1 transglycosylase (EC 2.4.2.29). Genes: tgt (CLV98_106100, A0A316AJV2)
  7-aminomethyl-7-carbaguanine + guanosine(34) in tRNA = 7-aminomethyl-7-carbaguanosine(34) in tRNA + guanine [RHEA:24104]
Member: S-adenosylmethionine:tRNA ribosyltransferase-isomerase (EC 2.4.99.17). Genes: queA (CLV98_1063, A0A316AIJ1), queA (CLV98_102353, A0A316AQG5)
  7-aminomethyl-7-carbaguanosine(34) in tRNA + S-adenosyl-L-methionine = epoxyqueuosine(34) in tRNA + adenine + L-methionine + 2 H(+) [RHEA:32155]
Member: epoxyqueuosine reductase (EC 1.17.99.6). Genes: queG (CLV98_10857, A0A316B3J8)
  epoxyqueuosine(34) in tRNA + AH2 = queuosine(34) in tRNA + A + H2O [RHEA:32159]

Pathway: tRNA-queuosine biosynthesis (trna modification) in Dyadobacter jejuensis.
